# Cyanoamino acid metabolism - Crateriforma conspicua
KEGG pathway ccop00460
Organism: Crateriforma conspicua (Prokaryotes > Bacteria > Planctomycetota > Crateriforma)
Projected from a reference pathway through KEGG orthologs, so not all of it need apply to this organism.
Class: Metabolism > Metabolism of other amino acids

[Reactions]
Dhurrin => (S)-4-Hydroxymandelonitrile. Dhurrin + H2O <=> (S)-4-Hydroxymandelonitrile + beta-D-Glucose (R10035, EC 3.2.1.21). Catalysed by beta-glucosidase: bglX (Mal65_26020).
Glycine <=> L-Serine. 5,10-Methylenetetrahydrofolate + Glycine + H2O <=> Tetrahydrofolate + L-Serine (R00945, EC 2.1.2.1). Catalysed by glycine hydroxymethyltransferase: glyA (Mal65_53590).
Prunasin => Mandelonitrile. Prunasin + H2O <=> Mandelonitrile + D-Glucose (R02558, EC 3.2.1.21). Catalysed by beta-glucosidase: bglX.
Amygdalin => Prunasin. Prunasin + D-Glucose <=> Amygdalin + H2O (R02985, EC 3.2.1.21). Catalysed by beta-glucosidase: bglX.
Lotaustralin => (2R)-2-Hydroxy-2-methylbutanenitrile. Lotaustralin + H2O <=> (2R)-2-Hydroxy-2-methylbutanenitrile + beta-D-Glucose (R10039, EC 3.2.1.21). Catalysed by beta-glucosidase: bglX.
Linamarin => Acetone cyanohydrin. Linamarin + H2O <=> Acetone cyanohydrin + beta-D-Glucose (R10040, EC 3.2.1.21). Catalysed by beta-glucosidase: bglX.
